Zpz_sc01322.1.g00090.1.sm.mkhc targets (part 3 of 3)
Zoysia pacifica, PlantRegMap

Genes with the motif in their promoter, continued:
Zpz_sc04059.1.g00020.1.sm.mk, Zpz_sc01425.1.g00060.1.am.mkhc, Zpz_sc00485.1.g00200.1.am.mk, Zpz_sc01342.1.g00010.1.am.mk, Zpz_sc00671.1.g00220.1.am.mk, Zpz_sc01067.1.g00280.1.am.mk, Zpz_sc00045.1.g00290.1.sm.mkhc, Zpz_sc01297.1.g00160.1.am.mk, Zpz_sc00163.1.g00130.1.am.mk, Zpz_sc03208.1.g00020.1.sm.mk, Zpz_sc00787.1.g00190.1.sm.mkhc, Zpz_sc01046.1.g00100.1.am.mk, Zpz_sc00841.1.g00170.1.sm.mkhc, Zpz_sc01688.1.g00010.1.sm.mk, Zpz_sc01971.1.g00020.1.am.mk, Zpz_sc01403.1.g00200.1.sm.mk, Zpz_sc03174.1.g00060.1.am.mk, Zpz_sc01327.1.g00060.1.sm.mk, Zpz_sc01447.1.g00060.1.am.mk, Zpz_sc01303.1.g00010.1.am.mk, Zpz_sc00677.1.g00100.1.am.mk, Zpz_sc03599.1.g00010.1.am.mk, Zpz_sc00761.1.g00180.1.am.mk, Zpz_sc01256.1.g00020.1.sm.mk, Zpz_sc00196.1.g00490.1.sm.mk,
Zpz_sc03202.1.g00030.1.am.mk, Zpz_sc01670.1.g00010.1.am.mk, Zpz_sc04622.1.g00010.1.am.mk, Zpz_sc00498.1.g00020.1.am.mk, Zpz_sc00344.1.g00140.1.sm.mkhc, Zpz_sc00756.1.g00040.1.am.mk, Zpz_sc06465.1.g00010.1.am.mkhc, Zpz_sc00341.1.g00390.1.sm.mkhc, Zpz_sc00008.1.g00280.1.sm.mkhc, Zpz_sc01132.1.g00130.1.sm.mkhc, Zpz_sc09411.1.g00010.1.sm.mk, Zpz_sc00412.1.g00060.1.am.mk, Zpz_sc01640.1.g00050.1.am.mk, Zpz_sc00369.1.g00160.1.am.mk, Zpz_sc01385.1.g00150.1.sm.mkhc, Zpz_sc05316.1.g00010.1.am.mk, Zpz_sc02183.1.g00030.1.am.mk, Zpz_sc00088.1.g00680.1.sm.mk, Zpz_sc01255.1.g00040.1.sm.mkhc, Zpz_sc05048.1.g00010.1.am.mk, Zpz_sc00236.1.g00300.1.sm.mk, Zpz_sc00425.1.g00200.1.am.mk, Zpz_sc00001.1.g02250.1.sm.mk, Zpz_sc01661.1.g00060.1.am.mk, Zpz_sc02245.1.g00050.1.sm.mkhc,
Zpz_sc00182.1.g00100.1.am.mk, Zpz_sc01615.1.g00070.1.am.mk, Zpz_sc02458.1.g00010.1.am.mk, Zpz_sc00064.1.g00530.1.am.mk, Zpz_sc01779.1.g00150.1.sm.mkhc, Zpz_sc00003.1.g00320.1.sm.mkhc, Zpz_sc03858.1.g00040.1.sm.mk, Zpz_sc02213.1.g00020.1.sm.mkhc, Zpz_sc07113.1.g00010.1.am.mk, Zpz_sc01402.1.g00130.1.am.mk, Zpz_sc02781.1.g00050.1.am.mk, Zpz_sc00966.1.g00220.1.am.mk, Zpz_sc00789.1.g00060.1.sm.mk, Zpz_sc00002.1.g01760.1.am.mk, Zpz_sc02507.1.g00050.1.am.mk, Zpz_sc02932.1.g00100.1.sm.mk, Zpz_sc04160.1.g00010.1.am.mk, Zpz_sc03361.1.g00030.1.es.mkhc, Zpz_sc00065.1.g00090.1.am.mkhc, Zpz_sc00372.1.g00270.1.am.mkhc, Zpz_sc03731.1.g00050.1.sm.mk, Zpz_sc04630.1.g00020.1.am.mk, Zpz_sc04588.1.g00040.1.sm.mk, Zpz_sc02718.1.g00070.1.am.mk, Zpz_sc02799.1.g00060.1.am.mk,
Zpz_sc04651.1.g00010.1.am.mk, Zpz_sc01170.1.g00050.1.am.mk, Zpz_sc00119.1.g00380.1.am.mk, Zpz_sc01344.1.g00010.1.am.mk, Zpz_sc01935.1.g00090.1.am.mk, Zpz_sc00608.1.g00020.1.sm.mkhc, Zpz_sc05240.1.g00010.1.am.mk, Zpz_sc01457.1.g00030.1.sm.mkhc, Zpz_sc00428.1.g00010.1.sm.mk, Zpz_sc08080.1.g00010.1.sm.mk, Zpz_sc00740.1.g00010.1.am.mk, Zpz_sc00358.1.g00440.1.sm.mkhc, Zpz_sc00624.1.g00090.1.sm.mk, Zpz_sc02619.1.g00060.1.sm.mkhc, Zpz_sc01980.1.g00020.1.am.mk, Zpz_sc00255.1.g00200.1.am.mk, Zpz_sc00109.1.g00160.1.sm.mk, Zpz_sc00889.1.g00090.1.sm.mkhc, Zpz_sc00510.1.g00080.1.sm.mk, Zpz_sc01121.1.g00060.1.am.mk, Zpz_sc03098.1.g00030.1.am.mk, Zpz_sc00026.1.g00690.1.am.mk, Zpz_sc04497.1.g00020.1.sm.mkhc, Zpz_sc01236.1.g00140.1.sm.mkhc, Zpz_sc00448.1.g00080.1.sm.mk,
Zpz_sc00072.1.g00540.1.am.mk, Zpz_sc00025.1.g00200.1.am.mk, Zpz_sc00022.1.g00580.1.am.mk, Zpz_sc00168.1.g00020.1.sm.mk, Zpz_sc02562.1.g00040.1.am.mk, Zpz_sc00125.1.g00190.1.am.mk, Zpz_sc01084.1.g00050.1.sm.mkhc, Zpz_sc01736.1.g00160.1.am.mk, Zpz_sc00022.1.g00220.1.sm.mk, Zpz_sc00129.1.g00040.1.am.mk, Zpz_sc02955.1.g00080.1.am.mk, Zpz_sc02531.1.g00090.1.am.mk, Zpz_sc00350.1.g00370.1.sm.mkhc, Zpz_sc00007.1.g00980.1.sm.mk, Zpz_sc00213.1.g00320.1.sm.mkhc, Zpz_sc00278.1.g00020.1.es.mkhc, Zpz_sc05074.1.g00010.1.sm.mk, Zpz_sc00004.1.g00390.1.am.mk, Zpz_sc01224.1.g00080.1.am.mk, Zpz_sc02264.1.g00010.1.am.mk, Zpz_sc02886.1.g00030.1.am.mk, Zpz_sc08171.1.g00010.1.am.mk, Zpz_sc00077.1.g00540.1.sm.mkhc, Zpz_sc00212.1.g00200.1.am.mk, Zpz_sc02084.1.g00120.1.am.mk,
Zpz_sc00266.1.g00290.1.am.mk, Zpz_sc05299.1.g00050.1.sm.mkhc, Zpz_sc04965.1.g00010.1.am.mk, Zpz_sc01343.1.g00060.1.sm.mkhc, Zpz_sc00014.1.g00380.1.sm.mk, Zpz_sc00324.1.g00210.1.am.mk, Zpz_sc02213.1.g00090.1.am.mkhc, Zpz_sc02095.1.g00040.1.am.mk, Zpz_sc02204.1.g00030.1.sm.mkhc, Zpz_sc00706.1.g00030.1.am.mk, Zpz_sc00775.1.g00240.1.es.mkhc, Zpz_sc00844.1.g00080.1.am.mk, Zpz_sc02961.1.g00030.1.sm.mkhc, Zpz_sc00058.1.g00520.1.am.mk, Zpz_sc03832.1.g00030.1.am.mk, Zpz_sc04417.1.g00020.1.am.mk, Zpz_sc02531.1.g00100.1.am.mk, Zpz_sc01591.1.g00190.1.am.mk, Zpz_sc00010.1.g00010.1.am.mk, Zpz_sc00190.1.g00050.1.sm.mk, Zpz_sc05100.1.g00010.1.am.mk, Zpz_sc01702.1.g00050.1.am.mk, Zpz_sc00389.1.g00230.1.sm.mkhc, Zpz_sc00138.1.g00190.1.am.mk, Zpz_sc00254.1.g00130.1.sm.mk,
Zpz_sc03223.1.g00020.1.am.mk, Zpz_sc01531.1.g00040.1.am.mkhc, Zpz_sc00374.1.g00280.1.sm.mkhc, Zpz_sc01050.1.g00020.1.sm.mk, Zpz_sc01161.1.g00170.1.am.mk, Zpz_sc01766.1.g00060.1.sm.mk, Zpz_sc01745.1.g00060.1.am.mk, Zpz_sc00259.1.g00030.1.sm.mk, Zpz_sc01719.1.g00080.1.sm.mkhc, Zpz_sc04432.1.g00030.1.am.mk, Zpz_sc00794.1.g00150.1.sm.mkhc, Zpz_sc02581.1.g00050.1.am.mk, Zpz_sc00745.1.g00030.1.es.mkhc, Zpz_sc03653.1.g00020.1.am.mk, Zpz_sc01799.1.g00080.1.am.mk, Zpz_sc00111.1.g00190.1.am.mk, Zpz_sc00236.1.g00290.1.am.mk, Zpz_sc05493.1.g00010.1.am.mk, Zpz_sc01421.1.g00050.1.am.mk, Zpz_sc02304.1.g00030.1.sm.mk, Zpz_sc01466.1.g00130.1.am.mk, Zpz_sc02894.1.g00060.1.am.mkhc, Zpz_sc00175.1.g00570.1.am.mk, Zpz_sc00237.1.g00700.1.am.mk, Zpz_sc04811.1.g00010.1.sm.mk,
Zpz_sc04583.1.g00010.1.am.mk, Zpz_sc03534.1.g00030.1.es.mkhc, Zpz_sc00218.1.g00220.1.sm.mkhc, Zpz_sc01894.1.g00070.1.am.mk, Zpz_sc00038.1.g00100.1.am.mk, Zpz_sc01401.1.g00090.1.am.mkhc, Zpz_sc01111.1.g00130.1.am.mk, Zpz_sc04462.1.g00010.1.am.mk, Zpz_sc01160.1.g00050.1.am.mkhc, Zpz_sc00230.1.g00120.1.am.mk, Zpz_sc00061.1.g00170.1.sm.mk, Zpz_sc00392.1.g00070.1.am.mk, Zpz_sc03618.1.g00030.1.am.mk, Zpz_sc02909.1.g00040.1.am.mk, Zpz_sc04837.1.g00010.1.am.mk, Zpz_sc00928.1.g00070.1.sm.mkhc, Zpz_sc01247.1.g00140.1.sm.mkhc, Zpz_sc04712.1.g00030.1.sm.mkhc, Zpz_sc03488.1.g00040.1.am.mk, Zpz_sc04959.1.g00020.1.am.mk, Zpz_sc03920.1.g00010.1.am.mk, Zpz_sc00075.1.g00200.1.am.mk, Zpz_sc03236.1.g00070.1.am.mk, Zpz_sc02118.1.g00080.1.sm.mk, Zpz_sc00225.1.g00200.1.am.mk,
Zpz_sc06585.1.g00010.1.am.mk, Zpz_sc05751.1.g00010.1.am.mk, Zpz_sc01374.1.g00060.1.sm.mk, Zpz_sc06580.1.g00010.1.am.mk, Zpz_sc02137.1.g00020.1.am.mk, Zpz_sc00389.1.g00260.1.am.mkhc, Zpz_sc00050.1.g00130.1.am.mk, Zpz_sc00633.1.g00340.1.sm.mk, Zpz_sc05429.1.g00020.1.am.mk, Zpz_sc00265.1.g00210.1.sm.mkhc, Zpz_sc07019.1.g00010.1.sm.mk, Zpz_sc01064.1.g00160.1.am.mk, Zpz_sc00020.1.g00220.1.sm.mk, Zpz_sc00783.1.g00140.1.sm.mkhc, Zpz_sc00113.1.g00730.1.am.mk, Zpz_sc01146.1.g00140.1.am.mk, Zpz_sc00147.1.g00220.1.am.mk, Zpz_sc00093.1.g00200.1.am.mk, Zpz_sc04157.1.g00030.1.am.mkhc, Zpz_sc05060.1.g00010.1.sm.mk, Zpz_sc01868.1.g00070.1.am.mk, Zpz_sc03711.1.g00090.1.sm.mk, Zpz_sc01205.1.g00170.1.sm.mk, Zpz_sc01370.1.g00030.1.sm.mk, Zpz_sc00185.1.g00010.1.am.mk,
Zpz_sc02339.1.g00100.1.am.mk, Zpz_sc01687.1.g00100.1.sm.mkhc, Zpz_sc00434.1.g00100.1.sm.mk, Zpz_sc00265.1.g00110.1.am.mkhc, Zpz_sc00218.1.g00110.1.am.mk, Zpz_sc00954.1.g00130.1.sm.mkhc, Zpz_sc05283.1.g00010.1.am.mk, Zpz_sc00142.1.g00690.1.sm.mkhc, Zpz_sc01172.1.g00120.1.am.mkhc, Zpz_sc05387.1.g00010.1.am.mk, Zpz_sc02160.1.g00080.1.am.mkhc, Zpz_sc02125.1.g00130.1.am.mk, Zpz_sc02514.1.g00020.1.am.mk, Zpz_sc00017.1.g01270.1.sm.mkhc, Zpz_sc02656.1.g00090.1.am.mk, Zpz_sc00015.1.g01090.1.am.mk, Zpz_sc02980.1.g00020.1.sm.mk, Zpz_sc00881.1.g00140.1.am.mk, Zpz_sc00117.1.g00130.1.am.mk, Zpz_sc02128.1.g00020.1.sm.mkhc, Zpz_sc04529.1.g00010.1.sm.mkhc, Zpz_sc01243.1.g00080.1.am.mk, Zpz_sc00785.1.g00080.1.sm.mkhc, Zpz_sc01893.1.g00010.1.am.mk, Zpz_sc00896.1.g00100.1.am.mk,
Zpz_sc01580.1.g00030.1.am.mk, Zpz_sc01426.1.g00060.1.am.mk, Zpz_sc01815.1.g00050.1.sm.mk, Zpz_sc00298.1.g00420.1.am.mk, Zpz_sc06694.1.g00010.1.am.mk, Zpz_sc01022.1.g00090.1.sm.mk, Zpz_sc01564.1.g00040.1.am.mk, Zpz_sc00435.1.g00010.1.am.mk, Zpz_sc01722.1.g00110.1.am.mk, Zpz_sc00705.1.g00050.1.am.mkhc, Zpz_sc00175.1.g00630.1.am.mk, Zpz_sc01077.1.g00010.1.sm.mkhc, Zpz_sc00397.1.g00100.1.sm.mk, Zpz_sc01536.1.g00210.1.sm.mkhc, Zpz_sc01974.1.g00070.1.am.mk, Zpz_sc01708.1.g00120.1.am.mk, Zpz_sc00257.1.g00210.1.am.mkhc, Zpz_sc02915.1.g00040.1.am.mk, Zpz_sc03592.1.g00020.1.am.mk, Zpz_sc00346.1.g00550.1.sm.mk, Zpz_sc02918.1.g00070.1.sm.mkhc, Zpz_sc00275.1.g00350.1.sm.mkhc, Zpz_sc07972.1.g00010.1.am.mk, Zpz_sc00429.1.g00210.1.am.mk, Zpz_sc02156.1.g00120.1.sm.mkhc,
Zpz_sc01596.1.g00070.1.sm.mkhc, Zpz_sc03755.1.g00010.1.am.mk, Zpz_sc00685.1.g00030.1.am.mk, Zpz_sc01173.1.g00030.1.am.mk, Zpz_sc00806.1.g00060.1.sm.mk, Zpz_sc00297.1.g00040.1.am.mk, Zpz_sc00438.1.g00170.1.sm.mkhc, Zpz_sc01298.1.g00040.1.sm.mkhc, Zpz_sc01454.1.g00100.1.am.mkhc, Zpz_sc02932.1.g00150.1.am.mk, Zpz_sc01979.1.g00150.1.am.mk, Zpz_sc02380.1.g00030.1.am.mk, Zpz_sc00008.1.g01270.1.sm.mkhc, Zpz_sc00015.1.g00220.1.sm.mk, Zpz_sc02445.1.g00040.1.sm.mk, Zpz_sc00304.1.g00460.1.am.mk, Zpz_sc00339.1.g00160.1.am.mkhc, Zpz_sc02784.1.g00040.1.am.mk, Zpz_sc01177.1.g00070.1.am.mk, Zpz_sc00257.1.g00280.1.am.mk, Zpz_sc02672.1.g00060.1.am.mk, Zpz_sc01467.1.g00140.1.am.mk, Zpz_sc02200.1.g00020.1.sm.mkhc, Zpz_sc02277.1.g00040.1.am.mk, Zpz_sc00462.1.g00070.1.am.mkhc,
Zpz_sc03377.1.g00020.1.sm.mk, Zpz_sc00569.1.g00200.1.sm.mkhc, Zpz_sc02677.1.g00030.1.am.mkhc, Zpz_sc00045.1.g00520.1.sm.mkhc, Zpz_sc00188.1.g00270.1.am.mk, Zpz_sc01891.1.g00120.1.am.mk, Zpz_sc01607.1.g00050.1.sm.mkhc, Zpz_sc03098.1.g00040.1.am.mkhc, Zpz_sc02257.1.g00040.1.sm.mk, Zpz_sc00069.1.g00180.1.sm.mkhc, Zpz_sc01293.1.g00040.1.am.mk, Zpz_sc01257.1.g00100.1.am.mkhc, Zpz_sc00033.1.g00880.1.am.mk, Zpz_sc00479.1.g00150.1.am.mk, Zpz_sc00068.1.g00240.1.sm.mk, Zpz_sc01370.1.g00100.1.sm.mk, Zpz_sc02379.1.g00070.1.am.mk, Zpz_sc00260.1.g00030.1.am.mk, Zpz_sc04720.1.g00010.1.am.mk, Zpz_sc02060.1.g00130.1.am.mk, Zpz_sc00590.1.g00180.1.am.mk, Zpz_sc03347.1.g00040.1.am.mk, Zpz_sc03330.1.g00020.1.am.mk, Zpz_sc04090.1.g00030.1.am.mk, Zpz_sc04311.1.g00030.1.am.mk,
Zpz_sc00797.1.g00240.1.am.mk, Zpz_sc03280.1.g00040.1.am.mk, Zpz_sc00120.1.g00040.1.am.mk, Zpz_sc01485.1.g00120.1.am.mk, Zpz_sc00522.1.g00050.1.sm.mkhc, Zpz_sc03424.1.g00010.1.sm.mkhc, Zpz_sc05359.1.g00010.1.am.mkhc, Zpz_sc00344.1.g00350.1.am.mkhc, Zpz_sc00419.1.g00350.1.sm.mkhc, Zpz_sc00072.1.g00450.1.sm.mkhc, Zpz_sc03080.1.g00030.1.es.mkhc, Zpz_sc02528.1.g00080.1.sm.mkhc, Zpz_sc00634.1.g00140.1.sm.mkhc, Zpz_sc02313.1.g00030.1.am.mk, Zpz_sc00777.1.g00070.1.am.mk, Zpz_sc02530.1.g00010.1.am.mk, Zpz_sc00540.1.g00080.1.sm.mk, Zpz_sc02742.1.g00020.1.am.mk, Zpz_sc02059.1.g00070.1.sm.mkhc, Zpz_sc03624.1.g00020.1.sm.mk, Zpz_sc02657.1.g00020.1.sm.mk, Zpz_sc02246.1.g00060.1.sm.mk, Zpz_sc04053.1.g00010.1.sm.mk, Zpz_sc00096.1.g00020.1.sm.mkhc, Zpz_sc01110.1.g00080.1.am.mk,
Zpz_sc00012.1.g00570.1.am.mk, Zpz_sc01273.1.g00090.1.am.mk, Zpz_sc02841.1.g00040.1.am.mk, Zpz_sc02824.1.g00030.1.am.mk, Zpz_sc01986.1.g00140.1.am.mk, Zpz_sc00316.1.g00200.1.am.mk, Zpz_sc02438.1.g00060.1.am.mk, Zpz_sc01103.1.g00140.1.am.mkhc, Zpz_sc02489.1.g00040.1.am.mk, Zpz_sc01770.1.g00050.1.sm.mk, Zpz_sc01114.1.g00030.1.am.mk, Zpz_sc00030.1.g00740.1.am.mk, Zpz_sc00018.1.g00180.1.am.mk, Zpz_sc00761.1.g00140.1.sm.mk, Zpz_sc00475.1.g00270.1.sm.mkhc, Zpz_sc00004.1.g00590.1.am.mk, Zpz_sc00264.1.g00060.1.am.mk, Zpz_sc03366.1.g00010.1.am.mk, Zpz_sc04229.1.g00010.1.am.mk, Zpz_sc00052.1.g00270.1.am.mk, Zpz_sc00219.1.g00070.1.am.mk, Zpz_sc00134.1.g00100.1.am.mkhc, Zpz_sc00677.1.g00090.1.am.mk, Zpz_sc04523.1.g00010.1.am.mk, Zpz_sc01157.1.g00040.1.am.mk,
Zpz_sc02001.1.g00050.1.am.mk, Zpz_sc00213.1.g00160.1.es.mkhc, Zpz_sc01244.1.g00010.1.sm.mkhc, Zpz_sc00573.1.g00030.1.sm.mk, Zpz_sc00241.1.g00260.1.sm.mk, Zpz_sc01592.1.g00040.1.am.mk, Zpz_sc00183.1.g00160.1.am.mk, Zpz_sc02367.1.g00030.1.am.mk, Zpz_sc01967.1.g00060.1.sm.mk, Zpz_sc00263.1.g00470.1.sm.mk, Zpz_sc00116.1.g00120.1.sm.mk, Zpz_sc00374.1.g00030.1.am.mk, Zpz_sc01886.1.g00050.1.am.mk, Zpz_sc07586.1.g00010.1.sm.mk, Zpz_sc00369.1.g00130.1.am.mk, Zpz_sc02493.1.g00040.1.am.mk, Zpz_sc00981.1.g00130.1.am.mk, Zpz_sc02161.1.g00060.1.am.mk, Zpz_sc00496.1.g00100.1.am.mk, Zpz_sc00237.1.g00660.1.sm.mk, Zpz_sc00053.1.g00600.1.sm.mk, Zpz_sc01077.1.g00020.1.am.mkhc, Zpz_sc01424.1.g00030.1.am.mk, Zpz_sc00284.1.g00250.1.sm.mkhc, Zpz_sc00546.1.g00390.1.sm.mkhc,
Zpz_sc00783.1.g00200.1.sm.mk, Zpz_sc01113.1.g00170.1.sm.mkhc, Zpz_sc01374.1.g00050.1.sm.mk, Zpz_sc02887.1.g00050.1.am.mk, Zpz_sc01938.1.g00050.1.sm.mkhc, Zpz_sc02517.1.g00020.1.am.mk, Zpz_sc03573.1.g00060.1.am.mk, Zpz_sc03621.1.g00010.1.sm.mk, Zpz_sc03656.1.g00010.1.am.mk, Zpz_sc00585.1.g00210.1.am.mk, Zpz_sc00086.1.g00050.1.am.mk, Zpz_sc01061.1.g00050.1.am.mk, Zpz_sc00228.1.g00280.1.sm.mk, Zpz_sc02851.1.g00080.1.sm.mkhc, Zpz_sc00920.1.g00060.1.sm.mk, Zpz_sc02470.1.g00010.1.am.mk, Zpz_sc01671.1.g00040.1.sm.mkhc, Zpz_sc00148.1.g00560.1.sm.mk, Zpz_sc02324.1.g00010.1.es.mkhc, Zpz_sc03479.1.g00030.1.am.mk, Zpz_sc00854.1.g00030.1.sm.mk, Zpz_sc02011.1.g00060.1.am.mk, Zpz_sc00655.1.g00240.1.am.mk, Zpz_sc00446.1.g00080.1.am.mk, Zpz_sc00579.1.g00250.1.am.mk,
Zpz_sc00272.1.g00020.1.am.mk, Zpz_sc01036.1.g00120.1.am.mk, Zpz_sc00529.1.g00390.1.sm.mkhc, Zpz_sc01955.1.g00110.1.sm.mk, Zpz_sc01729.1.g00150.1.sm.mkhc, Zpz_sc01918.1.g00030.1.sm.mkhc, Zpz_sc00883.1.g00170.1.am.mk, Zpz_sc01752.1.g00090.1.sm.mk, Zpz_sc03902.1.g00010.1.am.mk, Zpz_sc00155.1.g00490.1.am.mk, Zpz_sc02032.1.g00030.1.am.mk, Zpz_sc00410.1.g00140.1.sm.mkhc, Zpz_sc00169.1.g00020.1.am.mkhc, Zpz_sc00295.1.g00080.1.am.mk, Zpz_sc04511.1.g00030.1.sm.mkhc, Zpz_sc01599.1.g00050.1.am.mk, Zpz_sc02512.1.g00040.1.am.mk, Zpz_sc02020.1.g00030.1.am.mk, Zpz_sc01354.1.g00090.1.am.mk, Zpz_sc00483.1.g00330.1.am.mkhc, Zpz_sc00876.1.g00160.1.am.mk, Zpz_sc00321.1.g00040.1.am.mk, Zpz_sc02745.1.g00030.1.sm.mk, Zpz_sc03220.1.g00040.1.am.mk, Zpz_sc00867.1.g00080.1.sm.mk,
Zpz_sc06234.1.g00010.1.am.mk, Zpz_sc02067.1.g00100.1.am.mk, Zpz_sc00039.1.g00110.1.sm.mkhc, Zpz_sc00568.1.g00140.1.sm.mk, Zpz_sc00248.1.g00060.1.am.mkhc, Zpz_sc00171.1.g00650.1.am.mk, Zpz_sc00380.1.g00030.1.am.mk, Zpz_sc02587.1.g00120.1.am.mkhc, Zpz_sc00038.1.g00180.1.am.mk, Zpz_sc02801.1.g00020.1.sm.mkhc, Zpz_sc01161.1.g00180.1.am.mk, Zpz_sc00017.1.g01140.1.sm.mkhc, Zpz_sc02194.1.g00010.1.am.mk, Zpz_sc00794.1.g00020.1.am.mk, Zpz_sc01025.1.g00120.1.am.mk, Zpz_sc00243.1.g00020.1.sm.mkhc, Zpz_sc00735.1.g00130.1.sm.mk, Zpz_sc01387.1.g00010.1.am.mk, Zpz_sc02521.1.g00040.1.sm.mkhc, Zpz_sc00238.1.g00540.1.am.mk, Zpz_sc00360.1.g00020.1.am.mk, Zpz_sc01333.1.g00060.1.am.mkhc, Zpz_sc02557.1.g00110.1.sm.mkhc, Zpz_sc02874.1.g00070.1.sm.mkhc, Zpz_sc00624.1.g00010.1.am.mk,
Zpz_sc00147.1.g00190.1.am.mk, Zpz_sc00597.1.g00130.1.am.mk, Zpz_sc00491.1.g00290.1.sm.mk, Zpz_sc01140.1.g00010.1.am.mk, Zpz_sc00171.1.g00620.1.sm.mk, Zpz_sc00217.1.g00170.1.am.mk, Zpz_sc03777.1.g00060.1.am.mk, Zpz_sc00017.1.g01130.1.sm.mk, Zpz_sc00036.1.g00650.1.sm.mkhc, Zpz_sc01113.1.g00070.1.sm.mkhc, Zpz_sc02765.1.g00030.1.sm.mkhc, Zpz_sc00071.1.g00270.1.am.mk, Zpz_sc00067.1.g00040.1.es.mkhc, Zpz_sc02289.1.g00050.1.am.mk, Zpz_sc01769.1.g00010.1.am.mk, Zpz_sc00089.1.g00110.1.sm.mkhc, Zpz_sc00458.1.g00050.1.am.mk, Zpz_sc02155.1.g00060.1.sm.mk, Zpz_sc02167.1.g00070.1.am.mk, Zpz_sc01340.1.g00040.1.am.mk, Zpz_sc02375.1.g00030.1.sm.mkhc, Zpz_sc01891.1.g00090.1.am.mk, Zpz_sc02250.1.g00090.1.am.mk, Zpz_sc00423.1.g00030.1.am.mk, Zpz_sc01578.1.g00100.1.sm.mkhc,
Zpz_sc00084.1.g00170.1.sm.mkhc, Zpz_sc00531.1.g00190.1.sm.mk, Zpz_sc00419.1.g00030.1.sm.mkhc, Zpz_sc02174.1.g00070.1.am.mk, Zpz_sc01747.1.g00060.1.sm.mk, Zpz_sc06702.1.g00010.1.am.mk, Zpz_sc00037.1.g00090.1.am.mk, Zpz_sc00197.1.g00410.1.sm.mk, Zpz_sc02138.1.g00040.1.sm.mkhc, Zpz_sc05379.1.g00030.1.am.mk, Zpz_sc00083.1.g00060.1.am.mk, Zpz_sc00893.1.g00070.1.sm.mk, Zpz_sc03026.1.g00040.1.sm.mkhc, Zpz_sc01026.1.g00210.1.sm.mkhc, Zpz_sc00239.1.g00160.1.am.mk, Zpz_sc00406.1.g00350.1.sm.mkhc, Zpz_sc04828.1.g00010.1.am.mk, Zpz_sc03424.1.g00050.1.am.mk, Zpz_sc03582.1.g00070.1.sm.mk, Zpz_sc00035.1.g00210.1.am.mkhc, Zpz_sc02636.1.g00060.1.sm.mk, Zpz_sc06406.1.g00010.1.am.mk, Zpz_sc02967.1.g00030.1.sm.mkhc, Zpz_sc00002.1.g00510.1.am.mk, Zpz_sc00130.1.g00180.1.sm.mkhc,
Zpz_sc00598.1.g00160.1.am.mk, Zpz_sc01115.1.g00140.1.sm.mkhc, Zpz_sc00215.1.g00120.1.am.mk, Zpz_sc03616.1.g00040.1.sm.mk, Zpz_sc00245.1.g00060.1.sm.mkhc, Zpz_sc00972.1.g00050.1.sm.mkhc, Zpz_sc02167.1.g00040.1.am.mk, Zpz_sc00635.1.g00210.1.am.mkhc, Zpz_sc00759.1.g00150.1.am.mk, Zpz_sc00495.1.g00060.1.sm.mkhc, Zpz_sc01188.1.g00120.1.am.mk, Zpz_sc01019.1.g00150.1.sm.mkhc, Zpz_sc03061.1.g00050.1.am.mk, Zpz_sc00391.1.g00090.1.am.mk, Zpz_sc01176.1.g00200.1.am.mk, Zpz_sc01573.1.g00020.1.am.mk, Zpz_sc02227.1.g00060.1.sm.mk, Zpz_sc05004.1.g00010.1.am.mk, Zpz_sc02836.1.g00060.1.sm.mk, Zpz_sc00483.1.g00440.1.am.mk, Zpz_sc00755.1.g00060.1.sm.mk, Zpz_sc02697.1.g00060.1.am.mk, Zpz_sc01078.1.g00060.1.am.mk, Zpz_sc05801.1.g00020.1.sm.mk, Zpz_sc00431.1.g00040.1.sm.mk,
Zpz_sc00466.1.g00420.1.sm.mk, Zpz_sc01339.1.g00020.1.am.mk, Zpz_sc02551.1.g00030.1.sm.mkhc, Zpz_sc00446.1.g00210.1.am.mk, Zpz_sc00981.1.g00160.1.am.mk, Zpz_sc01725.1.g00150.1.am.mk, Zpz_sc02605.1.g00010.1.am.mk, Zpz_sc00933.1.g00100.1.am.mk, Zpz_sc00039.1.g00820.1.es.mkhc, Zpz_sc00108.1.g00580.1.am.mk, Zpz_sc00165.1.g00400.1.am.mk, Zpz_sc01010.1.g00060.1.sm.mkhc, Zpz_sc02456.1.g00120.1.am.mk, Zpz_sc00979.1.g00170.1.sm.mk, Zpz_sc00274.1.g00440.1.am.mk, Zpz_sc03713.1.g00030.1.am.mk, Zpz_sc03179.1.g00010.1.am.mk, Zpz_sc00441.1.g00160.1.sm.mkhc, Zpz_sc00934.1.g00080.1.sm.mkhc, Zpz_sc01201.1.g00110.1.am.mk, Zpz_sc01539.1.g00160.1.sm.mkhc, Zpz_sc02089.1.g00040.1.am.mk, Zpz_sc00124.1.g00660.1.sm.mkhc, Zpz_sc01644.1.g00030.1.sm.mkhc, Zpz_sc00790.1.g00140.1.am.mk,
Zpz_sc01108.1.g00160.1.am.mk, Zpz_sc03786.1.g00010.1.am.mk, Zpz_sc01280.1.g00190.1.am.mk, Zpz_sc01862.1.g00160.1.am.mk, Zpz_sc01982.1.g00010.1.am.mk, Zpz_sc00002.1.g00730.1.am.mk, Zpz_sc00929.1.g00090.1.sm.mkhc, Zpz_sc01191.1.g00060.1.am.mk, Zpz_sc03055.1.g00040.1.am.mk, Zpz_sc00526.1.g00290.1.sm.mk, Zpz_sc00031.1.g00910.1.am.mk, Zpz_sc03760.1.g00030.1.sm.mk, Zpz_sc01067.1.g00270.1.am.mk, Zpz_sc00260.1.g00170.1.am.mk, Zpz_sc03484.1.g00080.1.am.mk, Zpz_sc01982.1.g00080.1.sm.mk, Zpz_sc02934.1.g00090.1.am.mkhc, Zpz_sc02241.1.g00040.1.sm.mk, Zpz_sc03879.1.g00050.1.am.mk, Zpz_sc01036.1.g00070.1.am.mk, Zpz_sc00047.1.g00360.1.am.mk, Zpz_sc00027.1.g00490.1.am.mk, Zpz_sc00067.1.g00070.1.am.mk, Zpz_sc01899.1.g00020.1.am.mk, Zpz_sc00033.1.g00050.1.sm.mk,
Zpz_sc00500.1.g00090.1.am.mk, Zpz_sc00181.1.g00490.1.sm.mk, Zpz_sc01621.1.g00070.1.am.mk, Zpz_sc02633.1.g00080.1.am.mk, Zpz_sc00031.1.g00800.1.am.mk, Zpz_sc00440.1.g00250.1.am.mk, Zpz_sc00104.1.g00220.1.am.mk, Zpz_sc00036.1.g00760.1.am.mk, Zpz_sc00094.1.g00140.1.am.mk, Zpz_sc01928.1.g00020.1.sm.mkhc, Zpz_sc01535.1.g00090.1.am.mk, Zpz_sc00514.1.g00010.1.am.mk, Zpz_sc00499.1.g00160.1.am.mk, Zpz_sc01857.1.g00150.1.am.mk, Zpz_sc00155.1.g00240.1.sm.mk, Zpz_sc00292.1.g00260.1.sm.mkhc, Zpz_sc00356.1.g00210.1.sm.mk, Zpz_sc00727.1.g00040.1.am.mk, Zpz_sc02730.1.g00100.1.am.mk, Zpz_sc00547.1.g00110.1.am.mk, Zpz_sc00741.1.g00020.1.am.mk, Zpz_sc00686.1.g00030.1.sm.mk, Zpz_sc00564.1.g00110.1.sm.mk, Zpz_sc01065.1.g00120.1.am.mk, Zpz_sc02195.1.g00050.1.am.mk,
Zpz_sc00819.1.g00060.1.am.mk, Zpz_sc00964.1.g00090.1.sm.mk, Zpz_sc01824.1.g00090.1.am.mk, Zpz_sc03188.1.g00020.1.sm.mkhc, Zpz_sc01382.1.g00180.1.am.mk, Zpz_sc00796.1.g00230.1.am.mk, Zpz_sc03339.1.g00050.1.am.mk, Zpz_sc00598.1.g00140.1.sm.mk, Zpz_sc00304.1.g00070.1.sm.mk
